Organism: Cenchrus purpureus
Source: MapMan bin assignment (PLAZA 5.0)

Genes assigned to this bin (2):
- GWHGAORA025403
- GWHGAORA060859

MapMan bin: Cell cycle organisation > DNA replication > initiation > GINS DNA replication fork maintenance complex > component PSF3
Identifier: 13.2.2.5.3
Parent bin: Cell cycle organisation > DNA replication > initiation > GINS DNA replication fork maintenance complex
